Organism: Maritimibacter alkaliphilus HTCC2654. Proteins placed by automatic annotation (unreviewed entries).

Other members. Genes: RB2654_06294 (A3VMW1)

Pathway: urate degradation (purine metabolism) in Maritimibacter alkaliphilus HTCC2654.
